Quorum sensing - Serratia grimesii
KEGG pathway sgri02024
Organism: Serratia grimesii (Prokaryotes > Bacteria > Enterobacteria > Serratia)
Projected from a reference pathway through KEGG orthologs, so not all of it need apply to this organism.
Only part of this genome's gene assignments is listed here.
Class: Cellular Processes > Cellular community - prokaryotes

Quorum sensing (QS) is a regulatory system that allows bacteria to share information about cell density and adjust gene expression accordingly. All QS bacteria produce and release chemical signal molecules called autoinducers (AIs) that increase in concentration as a function of cell density. The most commonly studied AIs belong to one of the following three categories: acylated homoserine lactones, also referred to as AI-1, used by Gram-negative bacteria; peptide signals, used by Gram-positive bacteria; and AI-2, used by both Gram-negative and Gram-positive bacteria. QS can be divided into at least 4 steps: production of AIs by the bacterial cell; release of AIs, either actively or passively, into the surrounding environment; recognition of AIs by specific receptors; and leading to changes in gene regulation once they exceed a threshold concentration. The processes controlled by QS include virulence, competence, conjugation, antibiotic production, motility, sporulation, and biofilm formation.

Interactions and regulation (reference wiring, genes placed by orthology):
qseC_3 activates qseB_2, kdpE and qseF by phosphorylation.
qseB_2 induces expression of flhD and flhC.
glrK activates qseF by phosphorylation.
luxS is linked to R-THMF (relation type not given).
esaR induces expression of esaR.
esaR represses expression of esaR and rcsA_2.
paaF_2 is linked to gmr_2 via cis-2-Dodecenoic acid.
crp induces expression of zur.

Genes:
plcN_2 (SGBXF1_04161): phospholipase C [K01114; EC 3.1.4.3]
ribA (SGBXF1_02703): GTP cyclohydrolase II [K01497; EC 3.5.4.25]
aroF (SGBXF1_00798): 3-deoxy-7-phosphoheptulonate synthase [K01626; EC 2.5.1.54]
aroG_1 (SGBXF1_01226): 3-deoxy-7-phosphoheptulonate synthase [K01626; EC 2.5.1.54]
aroG_2 (SGBXF1_02194): 3-deoxy-7-phosphoheptulonate synthase [K01626; EC 2.5.1.54]
trpE (SGBXF1_02716): anthranilate synthase component I [K01657; EC 4.1.3.27]
trpG (SGBXF1_02717): anthranilate synthase component II [K01658; EC 4.1.3.27]
lptB_1 (SGBXF1_00247): branched-chain amino acid transport system ATP-binding protein [K01995]
lptB_3 (SGBXF1_02579): branched-chain amino acid transport system ATP-binding protein [K01995]
glnQ_6 (SGBXF1_03224): branched-chain amino acid transport system ATP-binding protein [K01995]
livF_1 (SGBXF1_00248): branched-chain amino acid transport system ATP-binding protein [K01996]
livF_4 (SGBXF1_02580): branched-chain amino acid transport system ATP-binding protein [K01996]
livF_5 (SGBXF1_03223): branched-chain amino acid transport system ATP-binding protein [K01996]
livH_1 (SGBXF1_00245): branched-chain amino acid transport system permease protein [K01997]
livH_3 (SGBXF1_02577): branched-chain amino acid transport system permease protein [K01997]
livH_6 (SGBXF1_03226): branched-chain amino acid transport system permease protein [K01997]
livJ_1 (SGBXF1_00244): branched-chain amino acid transport system substrate-binding protein [K01999]
braC (SGBXF1_02581): branched-chain amino acid transport system substrate-binding protein [K01999]
livJ_2 (SGBXF1_03227): branched-chain amino acid transport system substrate-binding protein [K01999]
ddpD_1 (SGBXF1_02385): peptide/nickel transport system ATP-binding protein [K02031]
oppD_3 (SGBXF1_02905): peptide/nickel transport system ATP-binding protein [K02031]
oppD_4 (SGBXF1_02947): peptide/nickel transport system ATP-binding protein [K02031]
gsiA_3 (SGBXF1_03186): peptide/nickel transport system ATP-binding protein [K02031]
ddpA_1 (SGBXF1_00495): peptide/nickel transport system substrate-binding protein [K02035]
ddpA_2 (SGBXF1_02382): peptide/nickel transport system substrate-binding protein [K02035]
appA_1 (SGBXF1_02908): peptide/nickel transport system substrate-binding protein [K02035]
ddpA_3 (SGBXF1_02945): peptide/nickel transport system substrate-binding protein [K02035]
ddpA_4 (SGBXF1_02950): peptide/nickel transport system substrate-binding protein [K02035]
gsiB_2 (SGBXF1_03189): peptide/nickel transport system substrate-binding protein [K02035]
potA_3 (SGBXF1_03710): putative spermidine/putrescine transport system ATP-binding protein [K02052]
potA_5 (SGBXF1_04430): putative spermidine/putrescine transport system ATP-binding protein [K02052]
ydcV_2 (SGBXF1_03708): putative spermidine/putrescine transport system permease protein [K02053]
phnV_2 (SGBXF1_04431): putative spermidine/putrescine transport system permease protein [K02053]
ydcU (SGBXF1_03709): putative spermidine/putrescine transport system permease protein [K02054]
cysW_5 (SGBXF1_04432): putative spermidine/putrescine transport system permease protein [K02054]
potF_2 (SGBXF1_03711): putative spermidine/putrescine transport system substrate-binding protein [K02055]
sbp_1 (SGBXF1_04434): putative spermidine/putrescine transport system substrate-binding protein [K02055]
flhC (SGBXF1_03022): flagellar transcriptional activator FlhC [K02402]
flhD (SGBXF1_03023): flagellar transcriptional activator FlhD [K02403]
secA (SGBXF1_00703): preprotein translocase subunit SecA [K03070; EC 7.4.2.8]
secB (SGBXF1_04724): preprotein translocase subunit SecB [K03071]
secE (SGBXF1_00293): preprotein translocase subunit SecE [K03073]
secG (SGBXF1_00428): preprotein translocase subunit SecG [K03075]
secY (SGBXF1_04469): preprotein translocase subunit SecY [K03076]
ffh (SGBXF1_00791): signal recognition particle subunit SRP54 [K03106; EC 3.6.5.4]
ftsY (SGBXF1_00237): fused signal recognition particle receptor [K03110]
yidC (SGBXF1_00044): YidC/Oxa1 family membrane protein insertase [K03217]
hfq (SGBXF1_00373): host factor-I protein [K03666]
luxS (SGBXF1_00787): S-ribosylhomocysteine lyase [K07173; EC 4.4.1.21]
qseC_3 (SGBXF1_04088): two-component system, OmpR family, sensor histidine kinase QseC [K07645; EC 2.7.13.3]
qseB_2 (SGBXF1_04089): two-component system, OmpR family, response regulator QseB [K07666]
kdpE (SGBXF1_01178): two-component system, OmpR family, KDP operon response regulator KdpE [K07667]
glrK (SGBXF1_03718): two-component system, NtrC family, sensor histidine kinase GlrK [K07711; EC 2.7.13.3]
qseF (SGBXF1_03716): two-component system, NtrC family, response regulator GlrR [K07715]
rcsA_2 (SGBXF1_03068): LuxR family transcriptional regulator, capsular biosynthesis positive transcription factor [K07781]
zur (SGBXF1_04403): Fur family transcriptional regulator, zinc uptake regulator [K09823]
SGBXF1_03058: Uncharacterised protein [K09936]
oppF_2 (SGBXF1_02738): oligopeptide transport system ATP-binding protein [K10823]
crp (SGBXF1_04522): CRP/FNR family transcriptional regulator, cyclic AMP receptor protein [K10914]
lsrK (SGBXF1_01331): autoinducer-2 kinase [K11216; EC 2.7.1.189]
lsrG (SGBXF1_01332): (4S)-4-hydroxy-5-phosphonooxypentane-2,3-dione isomerase [K11530; EC 5.3.1.32]
ribD (SGBXF1_00991): diaminohydroxyphosphoribosylaminopyrimidine deaminase / 5-amino-6-(5-phosphoribosylamino)uracil reductase [K11752; EC 3.5.4.26, 1.1.1.193]
paaF_2 (SGBXF1_04654): DSF synthase [K13816]
gmr_2 (SGBXF1_04653): c-di-GMP phosphodiesterase Gmr [K14051; EC 3.1.4.52]
oppA_1 (SGBXF1_02556): oligopeptide transport system substrate-binding protein [K15580]
mppA (SGBXF1_02658): oligopeptide transport system substrate-binding protein [K15580]
oppA_2 (SGBXF1_02742): oligopeptide transport system substrate-binding protein [K15580]
oppA_3 (SGBXF1_02743): oligopeptide transport system substrate-binding protein [K15580]
oppB (SGBXF1_02741): oligopeptide transport system permease protein [K15581]
oppC (SGBXF1_02740): oligopeptide transport system permease protein [K15582]
oppD_2 (SGBXF1_02739): oligopeptide transport system ATP-binding protein [K15583]
ttgC (SGBXF1_01874): outer membrane protein, multidrug efflux system [K18139]
oprM (SGBXF1_02499): outer membrane protein, multidrug efflux system [K18139]
mdtP (SGBXF1_03849): outer membrane protein, multidrug efflux system [K18139]
esaR (SGBXF1_00125): LuxR family transcriptional regulator, quorum-sensing system regulator ExpR [K19734]
